Organism: Pseudokineococcus marinus. Proteins placed by automatic annotation (unreviewed entries).

Sub-pathway: protein N(6)-(lipoyl)lysine from octanoyl-[acyl-carrier-protein]
Step 1 of 2: lipoyl(octanoyl) transferase (EC 2.3.1.181). Genes: lipB (HLB09_12555, A0A849BR96)
  octanoyl-[ACP] + L-lysyl-[protein] = N(6)-octanoyl-L-lysyl-[protein] + holo-[ACP] + H(+) [RHEA:17665]
Step 2 of 2: lipoyl synthase (EC 2.8.1.8). Genes: lipA (HLB09_12540, A0A849BL30)
  [[Fe-S] cluster scaffold protein carrying a second [4Fe-4S](2+) cluster] + N(6)-octanoyl-L-lysyl-[protein] + 2 oxidized [2Fe-2S]-[ferredoxin] + 2 S-adenosyl-L-methionine + 4 H(+) = [[Fe-S] cluster scaffold protein] + N(6)-[(R)-dihydrolipoyl]-L-lysyl-[protein] + 4 Fe(3+) + 2 hydrogen sulfide + 2 5'-deoxyadenosine + 2 L-methionine + 2 reduced [2Fe-2S]-[ferredoxin] [RHEA:16585]

Pathway: protein lipoylation via endogenous pathway (protein modification) in Pseudokineococcus marinus.
